L-tryptophan biosynthesis in Kroppenstedtia pulmonis

Class: Amino-acid biosynthesis. Proteins placed by automatic annotation (unreviewed entries).

Sub-pathway: L-tryptophan from chorismate
Step 2 of 5: anthranilate phosphoribosyltransferase (EC 2.4.2.18). Genes: trpD (GXN76_07495, A0A7D4CFF7)
  N-(5-phospho-beta-D-ribosyl)anthranilate + diphosphate = 5-phospho-alpha-D-ribose 1-diphosphate + anthranilate [RHEA:11768]
Step 3 of 5: phosphoribosylanthranilate isomerase (EC 5.3.1.24). Genes: trpF (GXN76_07505, A0A7D4C6C3)
  N-(5-phospho-beta-D-ribosyl)anthranilate = 1-(2-carboxyphenylamino)-1-deoxy-D-ribulose 5-phosphate [RHEA:21540]
Step 4 of 5: indole-3-glycerol-phosphate synthase (EC 4.1.1.48). Genes: trpC (GXN76_07500, A0A7D4BH94)
  1-(2-carboxyphenylamino)-1-deoxy-D-ribulose 5-phosphate + H(+) = (1S,2R)-1-C-(indol-3-yl)glycerol 3-phosphate + CO2 + H2O [RHEA:23476]
Step 5 of 5: tryptophan synthase (EC 4.2.1.20). Genes: trpA (GXN76_07515, A0A7D4CMG3), trpB (GXN76_03095, A0A7D4CUQ5), trpB (GXN76_07510, A0A7D4CVK9)
  (1S,2R)-1-C-(indol-3-yl)glycerol 3-phosphate + L-serine = D-glyceraldehyde 3-phosphate + L-tryptophan + H2O [RHEA:10532]
